GMP biosynthesis via salvage pathway in Trichococcus palustris

Class: Purine metabolism. Proteins placed by automatic annotation (unreviewed entries).

Sub-pathway: GMP from guanine
Step 1 of 1: hypoxanthine phosphoribosyltransferase (EC 2.4.2.8). Genes: Tpal_1604 (A0A143YMP7)
  GMP + diphosphate = guanine + 5-phospho-alpha-D-ribose 1-diphosphate [RHEA:25424]
  IMP + diphosphate = hypoxanthine + 5-phospho-alpha-D-ribose 1-diphosphate [RHEA:17973]
